MapMan bin: External stimuli response > temperature > cold response > ICE-CBF cold acclimation transcriptional cascade > transcription factor (ICE1/2)
Species: Triticum turgidum
Database: MapMan bin assignment (PLAZA 5.0)
Identifier: 26.4.3.4.1
Parent bin: External stimuli response > temperature > cold response > ICE-CBF cold acclimation transcriptional cascade

Genes assigned to this bin (6):
TRITD3Av1G250240, TRITD3Bv1G242050, TRITD4Av1G190910, TRITD4Bv1G015640, TRITD7Av1G162340, TRITD7Bv1G120030
